Organism: Ceratophyllum demersum
Source: MapMan bin assignment (PLAZA 5.0)

Genes assigned to this bin (2):
- CDE04G3331
- CDE07G0412

MapMan bin: Protein homeostasis > ubiquitin-proteasome system > ubiquitin-fold protein conjugation > Cullin-based ubiquitylation complexes > CUL4-DDB1 E3 ubiquitin ligase complexes > COP10-DET1 module > E2 conjugating enzyme variant component COP10
Identifier: 19.2.2.8.3.3.1
Parent bin: Protein homeostasis > ubiquitin-proteasome system > ubiquitin-fold protein conjugation > Cullin-based ubiquitylation complexes > CUL4-DDB1 E3 ubiquitin ligase complexes > COP10-DET1 module
